Organism: Cardamine hirsuta
Source: MapMan bin assignment (PLAZA 5.0)

Genes assigned to this bin (3):
- CARHR066620
- CARHR093310
- CARHR038200

MapMan bin: Lipid metabolism > glycerolipid biosynthesis > phosphatidylcholine > phospho-base N-methyltransferase
Identifier: 5.2.5.1
Parent bin: Lipid metabolism > glycerolipid biosynthesis > phosphatidylcholine
